Organism: Kocuria palustris PEL. Proteins placed by automatic annotation (unreviewed entries).

Sub-pathway: 5-oxo-4,5-dihydro-2-furylacetate from catechol
Step 3 of 3: muconolactone Delta-isomerase (EC 5.3.3.4). Genes: C884_00019 (M2YH40)
  (S)-muconolactone = (4,5-dihydro-5-oxofuran-2-yl)-acetate [RHEA:12348]

Pathway: beta-ketoadipate pathway (aromatic compound metabolism) in Kocuria palustris PEL.
